# Two-component system - Aquihabitans sp. G128
KEGG pathway aqz02020
Organism: Aquihabitans sp. G128 (Prokaryotes > Bacteria > Actinomycetota > Aquihabitans)
Derived from the reference map by orthology, which does not show that the pathway is active here.
Class: Environmental Information Processing > Signal transduction

Interactions and regulation (reference wiring, genes placed by orthology):
* Key: -> activation, -| inhibition, => induced expression, =| repressed expression, --- binding, -+- dissociation, ..> indirect effect, -/- lost interaction, ... state change.
* Orthophosphate is linked to KSP35_19310 [senX3] (relation type not given)
* KSP35_19310 [senX3] -> KSP35_19315 [regX3] (phosphorylation)
* KSP35_19315 [regX3] => pstS; KSP35_19310 [senX3]
* Potassium cation -> KSP35_15585 [kdpD]
* KSP35_15585 [kdpD] -> KSP35_02625 [kdpE]/KSP35_15580 [kdpE] (phosphorylation)
* KSP35_02625 [kdpE]/KSP35_15580 [kdpE] => kdpA; kdpB; kdpC
* KSP35_09040 [desK] -> KSP35_09035 [desR] (phosphorylation)
* CO is linked to KSP35_01955 [devS] (relation type not given)
* KSP35_01955 [devS] -> KSP35_01950 [devR] (phosphorylation)
* Nitric oxide is linked to KSP35_01955 [devS] (relation type not given)
* KSP35_11925 [glnD] -> KSP35_09535 [glnB] group (KSP35_09535 [glnB], KSP35_09550 [glnB], KSP35_09890 [glnB], KSP35_11930 [glnB])

Genes:
* KSP35_07980: alkaline phosphatase D family protein [K01113; EC 3.1.3.1]
* KSP35_08655: alkaline phosphatase D family protein [K01113; EC 3.1.3.1]
* KSP35_08820: alkaline phosphatase D family protein [K01113; EC 3.1.3.1]
* KSP35_16785: alkaline phosphatase D family protein [K01113; EC 3.1.3.1]
* KSP35_23045: alkaline phosphatase D family protein [K01113; EC 3.1.3.1]
* KSP35_19310: PAS domain-containing protein [K07768; EC 2.7.13.3]
* KSP35_19315: response regulator transcription factor [K07776]
* pstS (KSP35_19280): phosphate ABC transporter substrate-binding protein PstS [K02040]
* KSP35_09780: serine protease [K04771; EC 3.4.21.107]
* whiG (KSP35_07400): RNA polymerase sigma factor WhiG [K02405]
* KSP35_15695: FliA/WhiG family RNA polymerase sigma factor [K02405]
* KSP35_15585: sensor histidine kinase KdpD [K07646; EC 2.7.13.3]
* KSP35_02625: response regulator transcription factor [K07667]
* KSP35_15580: response regulator [K07667]
* kdpA (KSP35_15600): potassium-transporting ATPase subunit KdpA [K01546]
* kdpB (KSP35_15595): potassium-transporting ATPase subunit KdpB [K01547; EC 7.2.2.6]
* kdpC (KSP35_15590): K(+)-transporting ATPase subunit C [K01548]
* KSP35_09895: winged helix-turn-helix domain-containing protein [K07774]
* KSP35_13925: COX15/CtaA family protein [K02259; EC 1.17.99.9]
* KSP35_19420: HAMP domain-containing protein [K07652; EC 2.7.13.3]
* KSP35_07490: trypsin-like peptidase domain-containing protein [K08372; EC 3.4.21.-]
* KSP35_19340: S1C family serine protease [K08372; EC 3.4.21.-]
* KSP35_05670: HAMP domain-containing histidine kinase [K07654; EC 2.7.13.3]
* KSP35_02825: CoA ester lyase [K01644; EC 4.1.3.34]
* KSP35_16545: NAD-dependent malic enzyme [K00027; EC 1.1.1.38]
* KSP35_02260: response regulator transcription factor [K07692]
* KSP35_09040: sensor histidine kinase [K07778; EC 2.7.13.3]
* KSP35_09035: response regulator transcription factor [K07693]
* KSP35_01955: GAF domain-containing protein [K07682; EC 2.7.13.3]
* KSP35_01950: response regulator transcription factor [K07695]
* KSP35_02255: hypothetical protein [K02651]
* KSP35_04495: Flp family type IVb pilin [K02651]
* KSP35_04500: Flp family type IVb pilin [K02651]
* KSP35_04505: Flp family type IVb pilin [K02651]
* cpaB (KSP35_00470): Flp pilus assembly protein CpaB [K02279]
* cpaB (KSP35_02225): Flp pilus assembly protein CpaB [K02279]
* KSP35_00465: AAA family ATPase [K02282]
* KSP35_02230: P-loop NTPase [K02282]
* tadA (KSP35_00460): Flp pilus assembly complex ATPase component TadA [K02283; EC 7.4.2.8]
* KSP35_02235: CpaF family protein [K02283; EC 7.4.2.8]
* tadA (KSP35_06245): Flp pilus assembly complex ATPase component TadA [K02283; EC 7.4.2.8]
* tadA (KSP35_19930): Flp pilus assembly complex ATPase component TadA [K02283; EC 7.4.2.8]
* KSP35_02240: VWA domain-containing protein [K12510]
* KSP35_06250: hypothetical protein [K12510]
* KSP35_17275: hypothetical protein [K12510]
* KSP35_19935: type II secretion system F family protein [K12510]
* KSP35_00455: type II secretion system F family protein [K12511]
* KSP35_02245: type II secretion system F family protein [K12511]
* KSP35_06255: type II secretion system F family protein [K12511]
* KSP35_17280: type II secretion system F family protein [K12511]
* KSP35_19940: type II secretion system F family protein [K12511]
* KSP35_00445: hypothetical protein [K27080]
* KSP35_11925: [protein-PII] uridylyltransferase [K00990; EC 2.7.7.59]
* KSP35_09535: P-II family nitrogen regulator [K04751]
* KSP35_09550: P-II family nitrogen regulator [K04751]
* KSP35_09890: P-II family nitrogen regulator [K04751]
* KSP35_11930: P-II family nitrogen regulator [K04751]
* KSP35_04470: glutamine synthetase family protein [K01915; EC 6.3.1.2]
* KSP35_06025: glutamine synthetase III [K01915; EC 6.3.1.2]
* KSP35_17215: glutamine synthetase beta-grasp domain-containing protein [K01915; EC 6.3.1.2]
* KSP35_00625: thiolase domain-containing protein [K00626; EC 2.3.1.9]
* KSP35_08470: acetyl-CoA acetyltransferase [K00626; EC 2.3.1.9]
* KSP35_09060: thiolase domain-containing protein [K00626; EC 2.3.1.9]
* KSP35_09380: acetyl-CoA C-acetyltransferase [K00626; EC 2.3.1.9]
* KSP35_10520: acetyl-CoA acetyltransferase [K00626; EC 2.3.1.9]
* KSP35_11465: thiolase family protein [K00626; EC 2.3.1.9]
* KSP35_14120: acetyl-CoA C-acetyltransferase [K00626; EC 2.3.1.9]
* KSP35_15205: acetyl-CoA acetyltransferase [K00626; EC 2.3.1.9]
* KSP35_16705: hypothetical protein [K00626; EC 2.3.1.9]
* KSP35_02375: cyclic nucleotide-binding domain-containing protein [K10914]
* KSP35_12605: Crp/Fnr family transcriptional regulator [K10914]
* KSP35_22795: cyclic nucleotide-binding domain-containing protein [K10914]
* KSP35_08705: c-type cytochrome [K08738]
* KSP35_20120: cytochrome ubiquinol oxidase subunit I [K00425; EC 7.1.1.7]
* KSP35_20115: cytochrome d ubiquinol oxidase subunit II [K00426; EC 7.1.1.7]
* KSP35_10515: hypothetical protein [K25307; EC 3.1.3.48]
* KSP35_14475: low molecular weight phosphotyrosine protein phosphatase [K25307; EC 3.1.3.48]
* KSP35_16505: UDP-N-acetylglucosamine 2-epimerase [K01791; EC 5.1.3.14]
